Acetyl-CoA biosynthesis in Clostridium pasteurianum BC1

Class: Metabolic intermediate biosynthesis. Proteins placed by automatic annotation (unreviewed entries).

Sub-pathway: acetyl-CoA from acetate
Step 1 of 2: acetate kinase (EC 2.7.2.1). Genes: ackA (Clopa_2470, R4K423)
  acetate + ATP = acetyl phosphate + ADP [RHEA:11352]
